ecModel (Yeast-Species-GEMs, ec_Zygosaccharomyces_rouxii_GEM): Reactions with no subsystem (part 13 of 17)
Organism: Zygosaccharomyces rouxii
3297 reactions and 568 genes.

reaction | equation | compartment | EC | gene rule | PMID
r_1454: inositol-P-ceramide A (C26) [Golgi] SLIME rxn | inositol-P-ceramide A (C26) [Golgi] => 0.922318 inositol-P-ceramide backbone [Golgi] + 0.284483 C18:0 chain [cytoplasm] + 0.396698 C26:0 chain [cytoplasm] | several | - | - | -
r_1455: inositol-P-ceramide B (C24) [Golgi] SLIME rxn | inositol-P-ceramide B (C24) [Golgi] => 0.910264 inositol-P-ceramide backbone [Golgi] + 0.284483 C18:0 chain [cytoplasm] + 0.368644 C24:0 chain [cytoplasm] | several | - | - | -
r_1456: inositol-P-ceramide B (C26) [Golgi] SLIME rxn | inositol-P-ceramide B (C26) [Golgi] => 0.938317 inositol-P-ceramide backbone [Golgi] + 0.284483 C18:0 chain [cytoplasm] + 0.396698 C26:0 chain [cytoplasm] | several | - | - | -
r_1457: inositol-P-ceramide D (C24) [Golgi] SLIME rxn | inositol-P-ceramide D (C24) [Golgi] => 0.942262 inositol-P-ceramide backbone [Golgi] + 0.284483 C18:0 chain [cytoplasm] + 0.368644 C24:0 chain [cytoplasm] | several | - | - | -
r_1458: inositol-P-ceramide D (C26) [Golgi] SLIME rxn | inositol-P-ceramide D (C26) [Golgi] => 0.970316 inositol-P-ceramide backbone [Golgi] + 0.284483 C18:0 chain [cytoplasm] + 0.396698 C26:0 chain [cytoplasm] | several | - | - | -
r_3963: 1-phosphatidyl-1D-myo-inositol (1-16:0, 2-16:1) [cytoplasm] SLIME rxn | 1-phosphatidyl-1D-myo-inositol (1-16:0, 2-16:1) => 0.809028 1-phosphatidyl-1D-myo-inositol backbone + 0.256429 C16:0 chain + 0.254413 C16:1 chain | cytoplasm | - | - | -
r_3964: 1-phosphatidyl-1D-myo-inositol (1-16:1, 2-16:1) [cytoplasm] SLIME rxn | 1-phosphatidyl-1D-myo-inositol (1-16:1, 2-16:1) => 0.807012 1-phosphatidyl-1D-myo-inositol backbone + 0.508826 C16:1 chain | cytoplasm | - | - | -
r_3966: 1-phosphatidyl-1D-myo-inositol (1-18:1, 2-16:1) [cytoplasm] SLIME rxn | 1-phosphatidyl-1D-myo-inositol (1-18:1, 2-16:1) => 0.835066 1-phosphatidyl-1D-myo-inositol backbone + 0.254413 C16:1 chain + 0.282467 C18:1 chain | cytoplasm | - | - | -
r_3967: 1-phosphatidyl-1D-myo-inositol (1-16:0, 2-18:1) [cytoplasm] SLIME rxn | 1-phosphatidyl-1D-myo-inositol (1-16:0, 2-18:1) => 0.837082 1-phosphatidyl-1D-myo-inositol backbone + 0.256429 C16:0 chain + 0.282467 C18:1 chain | cytoplasm | - | - | -
r_3968: 1-phosphatidyl-1D-myo-inositol (1-16:1, 2-18:1) [cytoplasm] SLIME rxn | 1-phosphatidyl-1D-myo-inositol (1-16:1, 2-18:1) => 0.835066 1-phosphatidyl-1D-myo-inositol backbone + 0.254413 C16:1 chain + 0.282467 C18:1 chain | cytoplasm | - | - | -
r_3970: 1-phosphatidyl-1D-myo-inositol (1-18:1, 2-18:1) [cytoplasm] SLIME rxn | 1-phosphatidyl-1D-myo-inositol (1-18:1, 2-18:1) => 0.86312 1-phosphatidyl-1D-myo-inositol backbone + 0.564934 C18:1 chain | cytoplasm | - | - | -
r_3971: ergosteryl palmitoleate [endoplasmic reticulum membrane] SLIME rxn | ergosteryl palmitoleate [endoplasmic reticulum membrane] => 0.633054 ergosterol ester backbone [endoplasmic reticulum membrane] + 0.254413 C16:1 chain [cytoplasm] | several | - | - | -
r_3973: ergosterol ester transport, ER membrane-cytoplasm | ergosterol ester backbone [endoplasmic reticulum membrane] => ergosterol ester backbone [cytoplasm] | several | - | - | -
r_3973_REV: ergosterol ester transport, ER membrane-cytoplasm (reversible) | ergosterol ester backbone [cytoplasm] => ergosterol ester backbone [endoplasmic reticulum membrane] | several | - | - | -
r_3972: ergosteryl oleate [endoplasmic reticulum membrane] SLIME rxn | ergosteryl oleate [endoplasmic reticulum membrane] => 0.661108 ergosterol ester backbone [endoplasmic reticulum membrane] + 0.282467 C18:1 chain [cytoplasm] | several | - | - | -
r_3975: palmitate [cytoplasm] SLIME rxn | palmitate => 0.255421 fatty acid backbone + 0.256429 C16:0 chain | cytoplasm | - | - | -
r_3988: phosphatidylcholine (1-16:0, 2-16:1) [endoplasmic reticulum membrane] SLIME rxn | phosphatidylcholine (1-16:0, 2-16:1) [endoplasmic reticulum membrane] => 0.732035 phosphatidylcholine backbone [endoplasmic reticulum membrane] + 0.256429 C16:0 chain [cytoplasm] + 0.254413 C16:1 chain [cytoplasm] | several | - | - | -
r_3996: phosphatidylcholine transport, ER membrane-cytoplasm | phosphatidylcholine backbone [endoplasmic reticulum membrane] => phosphatidylcholine backbone [cytoplasm] | several | - | - | -
r_3996_REV: phosphatidylcholine transport, ER membrane-cytoplasm (reversible) | phosphatidylcholine backbone [cytoplasm] => phosphatidylcholine backbone [endoplasmic reticulum membrane] | several | - | - | -
r_3989: phosphatidylcholine (1-16:1, 2-16:1) [endoplasmic reticulum membrane] SLIME rxn | phosphatidylcholine (1-16:1, 2-16:1) [endoplasmic reticulum membrane] => 0.730019 phosphatidylcholine backbone [endoplasmic reticulum membrane] + 0.508826 C16:1 chain [cytoplasm] | several | - | - | -
r_3990: phosphatidylcholine (1-18:0, 2-16:1) [endoplasmic reticulum membrane] SLIME rxn | phosphatidylcholine (1-18:0, 2-16:1) [endoplasmic reticulum membrane] => 0.744089 phosphatidylcholine backbone [endoplasmic reticulum membrane] + 0.254413 C16:1 chain [cytoplasm] + 0.284483 C18:0 chain [cytoplasm] | several | - | - | -
r_3991: phosphatidylcholine (1-18:1, 2-16:1) [endoplasmic reticulum membrane] SLIME rxn | phosphatidylcholine (1-18:1, 2-16:1) [endoplasmic reticulum membrane] => 0.742074 phosphatidylcholine backbone [endoplasmic reticulum membrane] + 0.254413 C16:1 chain [cytoplasm] + 0.282467 C18:1 chain [cytoplasm] | several | - | - | -
r_3992: phosphatidylcholine (1-16:0, 2-18:1) [endoplasmic reticulum membrane] SLIME rxn | phosphatidylcholine (1-16:0, 2-18:1) [endoplasmic reticulum membrane] => 0.760089 phosphatidylcholine backbone [endoplasmic reticulum membrane] + 0.256429 C16:0 chain [cytoplasm] + 0.282467 C18:1 chain [cytoplasm] | several | - | - | -
r_3993: phosphatidylcholine (1-16:1, 2-18:1) [endoplasmic reticulum membrane] SLIME rxn | phosphatidylcholine (1-16:1, 2-18:1) [endoplasmic reticulum membrane] => 0.758073 phosphatidylcholine backbone [endoplasmic reticulum membrane] + 0.254413 C16:1 chain [cytoplasm] + 0.282467 C18:1 chain [cytoplasm] | several | - | - | -
r_3994: phosphatidylcholine (1-18:0, 2-18:1) [endoplasmic reticulum membrane] SLIME rxn | phosphatidylcholine (1-18:0, 2-18:1) [endoplasmic reticulum membrane] => 0.772143 phosphatidylcholine backbone [endoplasmic reticulum membrane] + 0.284483 C18:0 chain [cytoplasm] + 0.282467 C18:1 chain [cytoplasm] | several | - | - | -
r_3995: phosphatidylcholine (1-18:1, 2-18:1) [endoplasmic reticulum membrane] SLIME rxn | phosphatidylcholine (1-18:1, 2-18:1) [endoplasmic reticulum membrane] => 0.770127 phosphatidylcholine backbone [endoplasmic reticulum membrane] + 0.564934 C18:1 chain [cytoplasm] | several | - | - | -
r_4006: triglyceride (1-16:0, 2-16:1, 3-16:0) [endoplasmic reticulum membrane] SLIME rxn | triglyceride (1-16:0, 2-16:1, 3-16:0) [endoplasmic reticulum membrane] => 0.80532 triglyceride backbone [endoplasmic reticulum membrane] + 0.512858 C16:0 chain [cytoplasm] + 0.254413 C16:1 chain [cytoplasm] | several | - | - | -
r_4038: triglyceride transport, ER membrane-cytoplasm | triglyceride backbone [endoplasmic reticulum membrane] => triglyceride backbone [cytoplasm] | several | - | - | -
r_4038_REV: triglyceride transport, ER membrane-cytoplasm (reversible) | triglyceride backbone [cytoplasm] => triglyceride backbone [endoplasmic reticulum membrane] | several | - | - | -
r_4007: triglyceride (1-16:0, 2-18:1, 3-16:0) [endoplasmic reticulum membrane] SLIME rxn | triglyceride (1-16:0, 2-18:1, 3-16:0) [endoplasmic reticulum membrane] => 0.833373 triglyceride backbone [endoplasmic reticulum membrane] + 0.512858 C16:0 chain [cytoplasm] + 0.282467 C18:1 chain [cytoplasm] | several | - | - | -
r_4008: triglyceride (1-16:1, 2-16:1, 3-16:0) [endoplasmic reticulum membrane] SLIME rxn | triglyceride (1-16:1, 2-16:1, 3-16:0) [endoplasmic reticulum membrane] => 0.803304 triglyceride backbone [endoplasmic reticulum membrane] + 0.256429 C16:0 chain [cytoplasm] + 0.508826 C16:1 chain [cytoplasm] | several | - | - | -
r_4009: triglyceride (1-16:1, 2-18:1, 3-16:0) [endoplasmic reticulum membrane] SLIME rxn | triglyceride (1-16:1, 2-18:1, 3-16:0) [endoplasmic reticulum membrane] => 0.831358 triglyceride backbone [endoplasmic reticulum membrane] + 0.256429 C16:0 chain [cytoplasm] + 0.254413 C16:1 chain [cytoplasm] + 0.282467 C18:1 chain [cytoplasm] | several | - | - | -
r_4010: triglyceride (1-18:0, 2-16:1, 3-16:0) [endoplasmic reticulum membrane] SLIME rxn | triglyceride (1-18:0, 2-16:1, 3-16:0) [endoplasmic reticulum membrane] => 0.833373 triglyceride backbone [endoplasmic reticulum membrane] + 0.256429 C16:0 chain [cytoplasm] + 0.254413 C16:1 chain [cytoplasm] + 0.284483 C18:0 chain [cytoplasm] | several | - | - | -
r_4011: triglyceride (1-18:0, 2-18:1, 3-16:0) [endoplasmic reticulum membrane] SLIME rxn | triglyceride (1-18:0, 2-18:1, 3-16:0) [endoplasmic reticulum membrane] => 0.861427 triglyceride backbone [endoplasmic reticulum membrane] + 0.256429 C16:0 chain [cytoplasm] + 0.284483 C18:0 chain [cytoplasm] + 0.282467 C18:1 chain [cytoplasm] | several | - | - | -
r_4012: triglyceride (1-18:1, 2-16:1, 3-16:0) [endoplasmic reticulum membrane] SLIME rxn | triglyceride (1-18:1, 2-16:1, 3-16:0) [endoplasmic reticulum membrane] => 0.831358 triglyceride backbone [endoplasmic reticulum membrane] + 0.256429 C16:0 chain [cytoplasm] + 0.254413 C16:1 chain [cytoplasm] + 0.282467 C18:1 chain [cytoplasm] | several | - | - | -
r_4013: triglyceride (1-18:1, 2-18:1, 3-16:0) [endoplasmic reticulum membrane] SLIME rxn | triglyceride (1-18:1, 2-18:1, 3-16:0) [endoplasmic reticulum membrane] => 0.859411 triglyceride backbone [endoplasmic reticulum membrane] + 0.256429 C16:0 chain [cytoplasm] + 0.564934 C18:1 chain [cytoplasm] | several | - | - | -
r_4014: triglyceride (1-16:0, 2-16:1, 3-16:1) [endoplasmic reticulum membrane] SLIME rxn | triglyceride (1-16:0, 2-16:1, 3-16:1) [endoplasmic reticulum membrane] => 0.803304 triglyceride backbone [endoplasmic reticulum membrane] + 0.256429 C16:0 chain [cytoplasm] + 0.508826 C16:1 chain [cytoplasm] | several | - | - | -
r_4015: triglyceride (1-16:0, 2-18:1, 3-16:1) [endoplasmic reticulum membrane] SLIME rxn | triglyceride (1-16:0, 2-18:1, 3-16:1) [endoplasmic reticulum membrane] => 0.831358 triglyceride backbone [endoplasmic reticulum membrane] + 0.256429 C16:0 chain [cytoplasm] + 0.254413 C16:1 chain [cytoplasm] + 0.282467 C18:1 chain [cytoplasm] | several | - | - | -
r_4016: triglyceride (1-16:1, 2-16:1, 3-16:1) [endoplasmic reticulum membrane] SLIME rxn | triglyceride (1-16:1, 2-16:1, 3-16:1) [endoplasmic reticulum membrane] => 0.801288 triglyceride backbone [endoplasmic reticulum membrane] + 0.763239 C16:1 chain [cytoplasm] | several | - | - | -
r_4017: triglyceride (1-16:1, 2-18:1, 3-16:1) [endoplasmic reticulum membrane] SLIME rxn | triglyceride (1-16:1, 2-18:1, 3-16:1) [endoplasmic reticulum membrane] => 0.829342 triglyceride backbone [endoplasmic reticulum membrane] + 0.508826 C16:1 chain [cytoplasm] + 0.282467 C18:1 chain [cytoplasm] | several | - | - | -
r_4018: triglyceride (1-18:0, 2-16:1, 3-16:1) [endoplasmic reticulum membrane] SLIME rxn | triglyceride (1-18:0, 2-16:1, 3-16:1) [endoplasmic reticulum membrane] => 0.831358 triglyceride backbone [endoplasmic reticulum membrane] + 0.508826 C16:1 chain [cytoplasm] + 0.284483 C18:0 chain [cytoplasm] | several | - | - | -
r_4019: triglyceride (1-18:0, 2-18:1, 3-16:1) [endoplasmic reticulum membrane] SLIME rxn | triglyceride (1-18:0, 2-18:1, 3-16:1) [endoplasmic reticulum membrane] => 0.859411 triglyceride backbone [endoplasmic reticulum membrane] + 0.254413 C16:1 chain [cytoplasm] + 0.284483 C18:0 chain [cytoplasm] + 0.282467 C18:1 chain [cytoplasm] | several | - | - | -
r_4020: triglyceride (1-18:1, 2-16:1, 3-16:1) [endoplasmic reticulum membrane] SLIME rxn | triglyceride (1-18:1, 2-16:1, 3-16:1) [endoplasmic reticulum membrane] => 0.829342 triglyceride backbone [endoplasmic reticulum membrane] + 0.508826 C16:1 chain [cytoplasm] + 0.282467 C18:1 chain [cytoplasm] | several | - | - | -
r_4021: triglyceride (1-18:1, 2-18:1, 3-16:1) [endoplasmic reticulum membrane] SLIME rxn | triglyceride (1-18:1, 2-18:1, 3-16:1) [endoplasmic reticulum membrane] => 0.857395 triglyceride backbone [endoplasmic reticulum membrane] + 0.254413 C16:1 chain [cytoplasm] + 0.564934 C18:1 chain [cytoplasm] | several | - | - | -
r_4022: triglyceride (1-16:0, 2-16:1, 3-18:0) [endoplasmic reticulum membrane] SLIME rxn | triglyceride (1-16:0, 2-16:1, 3-18:0) [endoplasmic reticulum membrane] => 0.833373 triglyceride backbone [endoplasmic reticulum membrane] + 0.256429 C16:0 chain [cytoplasm] + 0.254413 C16:1 chain [cytoplasm] + 0.284483 C18:0 chain [cytoplasm] | several | - | - | -
r_4023: triglyceride (1-16:0, 2-18:1, 3-18:0) [endoplasmic reticulum membrane] SLIME rxn | triglyceride (1-16:0, 2-18:1, 3-18:0) [endoplasmic reticulum membrane] => 0.861427 triglyceride backbone [endoplasmic reticulum membrane] + 0.256429 C16:0 chain [cytoplasm] + 0.284483 C18:0 chain [cytoplasm] + 0.282467 C18:1 chain [cytoplasm] | several | - | - | -
r_4024: triglyceride (1-16:1, 2-16:1, 3-18:0) [endoplasmic reticulum membrane] SLIME rxn | triglyceride (1-16:1, 2-16:1, 3-18:0) [endoplasmic reticulum membrane] => 0.831358 triglyceride backbone [endoplasmic reticulum membrane] + 0.508826 C16:1 chain [cytoplasm] + 0.284483 C18:0 chain [cytoplasm] | several | - | - | -
r_4025: triglyceride (1-16:1, 2-18:1, 3-18:0) [endoplasmic reticulum membrane] SLIME rxn | triglyceride (1-16:1, 2-18:1, 3-18:0) [endoplasmic reticulum membrane] => 0.859411 triglyceride backbone [endoplasmic reticulum membrane] + 0.254413 C16:1 chain [cytoplasm] + 0.284483 C18:0 chain [cytoplasm] + 0.282467 C18:1 chain [cytoplasm] | several | - | - | -
r_4026: triglyceride (1-18:0, 2-16:1, 3-18:0) [endoplasmic reticulum membrane] SLIME rxn | triglyceride (1-18:0, 2-16:1, 3-18:0) [endoplasmic reticulum membrane] => 0.861427 triglyceride backbone [endoplasmic reticulum membrane] + 0.254413 C16:1 chain [cytoplasm] + 0.568965 C18:0 chain [cytoplasm] | several | - | - | -
r_4027: triglyceride (1-18:0, 2-18:1, 3-18:0) [endoplasmic reticulum membrane] SLIME rxn | triglyceride (1-18:0, 2-18:1, 3-18:0) [endoplasmic reticulum membrane] => 0.889481 triglyceride backbone [endoplasmic reticulum membrane] + 0.568965 C18:0 chain [cytoplasm] + 0.282467 C18:1 chain [cytoplasm] | several | - | - | -
r_4028: triglyceride (1-18:1, 2-16:1, 3-18:0) [endoplasmic reticulum membrane] SLIME rxn | triglyceride (1-18:1, 2-16:1, 3-18:0) [endoplasmic reticulum membrane] => 0.859411 triglyceride backbone [endoplasmic reticulum membrane] + 0.254413 C16:1 chain [cytoplasm] + 0.284483 C18:0 chain [cytoplasm] + 0.282467 C18:1 chain [cytoplasm] | several | - | - | -
r_4029: triglyceride (1-18:1, 2-18:1, 3-18:0) [endoplasmic reticulum membrane] SLIME rxn | triglyceride (1-18:1, 2-18:1, 3-18:0) [endoplasmic reticulum membrane] => 0.887465 triglyceride backbone [endoplasmic reticulum membrane] + 0.284483 C18:0 chain [cytoplasm] + 0.564934 C18:1 chain [cytoplasm] | several | - | - | -
r_4030: triglyceride (1-16:0, 2-16:1, 3-18:1) [endoplasmic reticulum membrane] SLIME rxn | triglyceride (1-16:0, 2-16:1, 3-18:1) [endoplasmic reticulum membrane] => 0.831358 triglyceride backbone [endoplasmic reticulum membrane] + 0.256429 C16:0 chain [cytoplasm] + 0.254413 C16:1 chain [cytoplasm] + 0.282467 C18:1 chain [cytoplasm] | several | - | - | -
r_4031: triglyceride (1-16:0, 2-18:1, 3-18:1) [endoplasmic reticulum membrane] SLIME rxn | triglyceride (1-16:0, 2-18:1, 3-18:1) [endoplasmic reticulum membrane] => 0.859411 triglyceride backbone [endoplasmic reticulum membrane] + 0.256429 C16:0 chain [cytoplasm] + 0.564934 C18:1 chain [cytoplasm] | several | - | - | -
r_4032: triglyceride (1-16:1, 2-16:1, 3-18:1) [endoplasmic reticulum membrane] SLIME rxn | triglyceride (1-16:1, 2-16:1, 3-18:1) [endoplasmic reticulum membrane] => 0.829342 triglyceride backbone [endoplasmic reticulum membrane] + 0.508826 C16:1 chain [cytoplasm] + 0.282467 C18:1 chain [cytoplasm] | several | - | - | -
r_4033: triglyceride (1-16:1, 2-18:1, 3-18:1) [endoplasmic reticulum membrane] SLIME rxn | triglyceride (1-16:1, 2-18:1, 3-18:1) [endoplasmic reticulum membrane] => 0.857395 triglyceride backbone [endoplasmic reticulum membrane] + 0.254413 C16:1 chain [cytoplasm] + 0.564934 C18:1 chain [cytoplasm] | several | - | - | -
r_4034: triglyceride (1-18:0, 2-16:1, 3-18:1) [endoplasmic reticulum membrane] SLIME rxn | triglyceride (1-18:0, 2-16:1, 3-18:1) [endoplasmic reticulum membrane] => 0.859411 triglyceride backbone [endoplasmic reticulum membrane] + 0.254413 C16:1 chain [cytoplasm] + 0.284483 C18:0 chain [cytoplasm] + 0.282467 C18:1 chain [cytoplasm] | several | - | - | -
r_4035: triglyceride (1-18:0, 2-18:1, 3-18:1) [endoplasmic reticulum membrane] SLIME rxn | triglyceride (1-18:0, 2-18:1, 3-18:1) [endoplasmic reticulum membrane] => 0.887465 triglyceride backbone [endoplasmic reticulum membrane] + 0.284483 C18:0 chain [cytoplasm] + 0.564934 C18:1 chain [cytoplasm] | several | - | - | -
r_4036: triglyceride (1-18:1, 2-16:1, 3-18:1) [endoplasmic reticulum membrane] SLIME rxn | triglyceride (1-18:1, 2-16:1, 3-18:1) [endoplasmic reticulum membrane] => 0.857395 triglyceride backbone [endoplasmic reticulum membrane] + 0.254413 C16:1 chain [cytoplasm] + 0.564934 C18:1 chain [cytoplasm] | several | - | - | -
r_4037: triglyceride (1-18:1, 2-18:1, 3-18:1) [endoplasmic reticulum membrane] SLIME rxn | triglyceride (1-18:1, 2-18:1, 3-18:1) [endoplasmic reticulum membrane] => 0.885449 triglyceride backbone [endoplasmic reticulum membrane] + 0.8474 C18:1 chain [cytoplasm] | several | - | - | -
r_1543: (1->3)-beta-D-glucan transport | (1->3)-beta-D-glucan [cell envelope] => (1->3)-beta-D-glucan [cytoplasm] | several | - | - | -
r_1543_REV: (1->3)-beta-D-glucan transport (reversible) | (1->3)-beta-D-glucan [cytoplasm] => (1->3)-beta-D-glucan [cell envelope] | several | - | - | -
r_1562: 1D-myo-inositol 1-phosphate transport | 1D-myo-inositol 1-phosphate [endoplasmic reticulum] => 1D-myo-inositol 1-phosphate [cytoplasm] | several | - | - | -
r_1562_REV: 1D-myo-inositol 1-phosphate transport (reversible) | 1D-myo-inositol 1-phosphate [cytoplasm] => 1D-myo-inositol 1-phosphate [endoplasmic reticulum] | several | - | - | -
r_1567: 2-dehydro-3-deoxy-D-arabino-heptonate7-phohsphate transport | 7-phospho-2-dehydro-3-deoxy-D-arabino-heptonic acid [cytoplasm] => 7-phospho-2-dehydro-3-deoxy-D-arabino-heptonic acid [mitochondrion] | several | - | - | -
r_1567_REV: 2-dehydro-3-deoxy-D-arabino-heptonate7-phohsphate transport (reversible) | 7-phospho-2-dehydro-3-deoxy-D-arabino-heptonic acid [mitochondrion] => 7-phospho-2-dehydro-3-deoxy-D-arabino-heptonic acid [cytoplasm] | several | - | - | -
r_1568: 2-dehydropantoate transport | 2-dehydropantoate [cytoplasm] => 2-dehydropantoate [mitochondrion] | several | - | - | -
r_1568_REV: 2-dehydropantoate transport (reversible) | 2-dehydropantoate [mitochondrion] => 2-dehydropantoate [cytoplasm] | several | - | - | -
r_1575: 2-methyl-1-butanol transport | 2-methylbutanol [cytoplasm] => 2-methylbutanol [extracellular] | several | - | - | -
r_1575_REV: 2-methyl-1-butanol transport (reversible) | 2-methylbutanol [extracellular] => 2-methylbutanol [cytoplasm] | several | - | - | -
r_1576: 2-methyl-1-butanol transport | 2-methylbutanol [cytoplasm] => 2-methylbutanol [mitochondrion] | several | - | - | -
r_1576_REV: 2-methyl-1-butanol transport (reversible) | 2-methylbutanol [mitochondrion] => 2-methylbutanol [cytoplasm] | several | - | - | -
r_1578: 2-methylbutanal transport | 2-methylbutanal [cytoplasm] => 2-methylbutanal [extracellular] | several | - | - | -
r_1578_REV: 2-methylbutanal transport (reversible) | 2-methylbutanal [extracellular] => 2-methylbutanal [cytoplasm] | several | - | - | -
r_1579: 2-methylbutanal transport | 2-methylbutanal [cytoplasm] => 2-methylbutanal [mitochondrion] | several | - | - | -
r_1579_REV: 2-methylbutanal transport (reversible) | 2-methylbutanal [mitochondrion] => 2-methylbutanal [cytoplasm] | several | - | - | -
r_1582: 2-methylpropanal transport | isobutyraldehyde [cytoplasm] => isobutyraldehyde [extracellular] | several | - | - | -
r_1582_REV: 2-methylpropanal transport (reversible) | isobutyraldehyde [extracellular] => isobutyraldehyde [cytoplasm] | several | - | - | -
r_1583: 2-methylpropanal transport | isobutyraldehyde [cytoplasm] => isobutyraldehyde [mitochondrion] | several | - | - | -
r_1583_REV: 2-methylpropanal transport (reversible) | isobutyraldehyde [mitochondrion] => isobutyraldehyde [cytoplasm] | several | - | - | -
r_1590: 2-phenylethanol transport | 2-phenylethanol [extracellular] => 2-phenylethanol [cytoplasm] | several | - | - | -
r_1590_REV: 2-phenylethanol transport (reversible) | 2-phenylethanol [cytoplasm] => 2-phenylethanol [extracellular] | several | - | - | -
r_1591_REV: 2-phenylethanol transport (reversible) | 2-phenylethanol [cytoplasm] => 2-phenylethanol [mitochondrion] | several | - | - | -
r_1591: 2-phenylethanol transport | 2-phenylethanol [mitochondrion] => 2-phenylethanol [cytoplasm] | several | - | - | -
r_1595: 3-carboxy-4-methyl-2-oxopentanoate transport | (2S)-2-isopropyl-3-oxosuccinate [cytoplasm] => (2S)-2-isopropyl-3-oxosuccinate [mitochondrion] | several | - | - | -
r_1595_REV: 3-carboxy-4-methyl-2-oxopentanoate transport (reversible) | (2S)-2-isopropyl-3-oxosuccinate [mitochondrion] => (2S)-2-isopropyl-3-oxosuccinate [cytoplasm] | several | - | - | -
r_1596: 3-methyl-2-oxopentanoate transport | (S)-3-methyl-2-oxopentanoate [cytoplasm] => (S)-3-methyl-2-oxopentanoate [mitochondrion] | several | - | - | -
r_1596_REV: 3-methyl-2-oxopentanoate transport (reversible) | (S)-3-methyl-2-oxopentanoate [mitochondrion] => (S)-3-methyl-2-oxopentanoate [cytoplasm] | several | - | - | -
r_1597_REV: 3-methyl-oxopentanoate trasport (reversible) | (S)-3-methyl-2-oxopentanoate [cytoplasm] => (S)-3-methyl-2-oxopentanoate [extracellular] | several | - | - | -
r_1597: 3-methyl-oxopentanoate trasport | (S)-3-methyl-2-oxopentanoate [extracellular] => (S)-3-methyl-2-oxopentanoate [cytoplasm] | several | - | - | -
r_1599: 3-methylbutanal transport | 3-methylbutanal [cytoplasm] => 3-methylbutanal [extracellular] | several | - | - | -
r_1599_REV: 3-methylbutanal transport (reversible) | 3-methylbutanal [extracellular] => 3-methylbutanal [cytoplasm] | several | - | - | -
r_1600: 3-methylbutanal transport | 3-methylbutanal [cytoplasm] => 3-methylbutanal [mitochondrion] | several | - | - | -
r_1600_REV: 3-methylbutanal transport (reversible) | 3-methylbutanal [mitochondrion] => 3-methylbutanal [cytoplasm] | several | - | - | -
r_1601: 3-octaprenyl-4-hydroxybenzoate transport | 3-hexaprenyl-4-hydroxybenzoic acid [cytoplasm] => 3-hexaprenyl-4-hydroxybenzoic acid [mitochondrion] | several | - | - | -
r_1601_REV: 3-octaprenyl-4-hydroxybenzoate transport (reversible) | 3-hexaprenyl-4-hydroxybenzoic acid [mitochondrion] => 3-hexaprenyl-4-hydroxybenzoic acid [cytoplasm] | several | - | - | -
arm_r_0043: 3-hexaprenyl-4,5-dihydroxybenzoate hydroxylase (arm) | 3-hexaprenyl-4-hydroxybenzoic acid + 0.5 oxygen => pmet_r_0043 | cytoplasm | - | C5DT59_ZYGRC or C5E1V4_ZYGRC | -
r_1609: 4-hydroxy-2-oxoglutarate transport | 4-hydroxy-2-oxoglutarate [cytoplasm] => 4-hydroxy-2-oxoglutarate [mitochondrion] | several | - | - | -
r_1609_REV: 4-hydroxy-2-oxoglutarate transport (reversible) | 4-hydroxy-2-oxoglutarate [mitochondrion] => 4-hydroxy-2-oxoglutarate [cytoplasm] | several | - | - | -
r_1610: 4-hydroxy-2-oxoglutarate transport | 4-hydroxy-2-oxoglutarate [cytoplasm] => 4-hydroxy-2-oxoglutarate [peroxisome] | several | - | - | -
r_1610_REV: 4-hydroxy-2-oxoglutarate transport (reversible) | 4-hydroxy-2-oxoglutarate [peroxisome] => 4-hydroxy-2-oxoglutarate [cytoplasm] | several | - | - | -
r_1628: 7,8-diaminononanoate transport | 7,8-diaminononanoate [extracellular] => 7,8-diaminononanoate [cytoplasm] | several | - | - | -
r_1628_REV: 7,8-diaminononanoate transport (reversible) | 7,8-diaminononanoate [cytoplasm] => 7,8-diaminononanoate [extracellular] | several | - | - | -
r_1676: ceramide transport | ceramide-1 (C24) [Golgi] => ceramide-1 (C24) [endoplasmic reticulum] | several | - | - | -
r_1676_REV: ceramide transport (reversible) | ceramide-1 (C24) [endoplasmic reticulum] => ceramide-1 (C24) [Golgi] | several | - | - | -
r_4066: ceramide-1 (C24) [Golgi] SLIME rxn | ceramide-1 (C24) [Golgi] => 0.652142 ceramide backbone [Golgi] + 0.284483 C18:0 chain [cytoplasm] + 0.368644 C24:0 chain [cytoplasm] | several | - | - | -
r_1677: ceramide transport | ceramide-2 (C24) [Golgi] => ceramide-2 (C24) [endoplasmic reticulum] | several | - | - | -
r_1677_REV: ceramide transport (reversible) | ceramide-2 (C24) [endoplasmic reticulum] => ceramide-2 (C24) [Golgi] | several | - | - | -
r_4068: ceramide-2 (C24) [Golgi] SLIME rxn | ceramide-2 (C24) [Golgi] => 0.668141 ceramide backbone [Golgi] + 0.284483 C18:0 chain [cytoplasm] + 0.368644 C24:0 chain [cytoplasm] | several | - | - | -
r_1679: ceramide transport | ceramide-1 (C26) [Golgi] => ceramide-1 (C26) [endoplasmic reticulum] | several | - | - | -
r_1679_REV: ceramide transport (reversible) | ceramide-1 (C26) [endoplasmic reticulum] => ceramide-1 (C26) [Golgi] | several | - | - | -
r_4067: ceramide-1 (C26) [Golgi] SLIME rxn | ceramide-1 (C26) [Golgi] => 0.680196 ceramide backbone [Golgi] + 0.284483 C18:0 chain [cytoplasm] + 0.396698 C26:0 chain [cytoplasm] | several | - | - | -
r_1680: ceramide transport | ceramide-2 (C26) [Golgi] => ceramide-2 (C26) [endoplasmic reticulum] | several | - | - | -
r_1680_REV: ceramide transport (reversible) | ceramide-2 (C26) [endoplasmic reticulum] => ceramide-2 (C26) [Golgi] | several | - | - | -
r_4069: ceramide-2 (C26) [Golgi] SLIME rxn | ceramide-2 (C26) [Golgi] => 0.696195 ceramide backbone [Golgi] + 0.284483 C18:0 chain [cytoplasm] + 0.396698 C26:0 chain [cytoplasm] | several | - | - | -
r_1704: cytidylate kinase (dCMP) | ATP + dCMP => ADP + dCDP | cytoplasm | - | - | -
r_1721: dCDP transport | dCDP [cytoplasm] => dCDP [nucleus] | several | - | - | -
r_1721_REV: dCDP transport (reversible) | dCDP [nucleus] => dCDP [cytoplasm] | several | - | - | -
r_1704_REV: cytidylate kinase (dCMP) (reversible) | ADP + dCDP => ATP + dCMP | cytoplasm | - | - | -
r_1707: D-arabinose transport | D-arabinose [extracellular] => D-arabinose [cytoplasm] | several | - | ZYRO0G00286g or ZYRO0A06688g or ZYRO0D13310g | -
r_4491: arabinose reductase (D-arabinose) | D-arabinose + H+ + NADPH => NADP(+) + D-arabinitol | cytoplasm | - | C5DNY9_ZYGRC or C5DPV2_ZYGRC | -
r_1707_REV: D-arabinose transport (reversible) | D-arabinose [cytoplasm] => D-arabinose [extracellular] | several | - | ZYRO0G00286g or ZYRO0A06688g or ZYRO0D13310g | -
r_1708: D-erythrose 4-phosphate transport | D-erythrose 4-phosphate [cytoplasm] => D-erythrose 4-phosphate [mitochondrion] | several | - | - | -
r_1708_REV: D-erythrose 4-phosphate transport (reversible) | D-erythrose 4-phosphate [mitochondrion] => D-erythrose 4-phosphate [cytoplasm] | several | - | - | -
r_1719: D-xylose transport | D-xylose [extracellular] => D-xylose [cytoplasm] | several | - | ZYRO0G00286g or ZYRO0A06688g or ZYRO0D13310g | -
r_1719_REV: D-xylose transport (reversible) | D-xylose [cytoplasm] => D-xylose [extracellular] | several | - | ZYRO0G00286g or ZYRO0A06688g or ZYRO0D13310g | -
r_1726: deamino-NAD+ diffusion | deamido-NAD(+) [cytoplasm] => deamido-NAD(+) [nucleus] | several | - | - | -
r_1726_REV: deamino-NAD+ diffusion (reversible) | deamido-NAD(+) [nucleus] => deamido-NAD(+) [cytoplasm] | several | - | - | -
r_1743: dihydrofolate transport | dihydrofolic acid [cytoplasm] => dihydrofolic acid [mitochondrion] | several | - | - | -
r_1743_REV: dihydrofolate transport (reversible) | dihydrofolic acid [mitochondrion] => dihydrofolic acid [cytoplasm] | several | - | - | -
r_1745: dihydropteroate transport | 7,8-dihydropteroate [cytoplasm] => 7,8-dihydropteroate [mitochondrion] | several | - | - | -
r_1745_REV: dihydropteroate transport (reversible) | 7,8-dihydropteroate [mitochondrion] => 7,8-dihydropteroate [cytoplasm] | several | - | - | -
r_1746: dihydroxyacetone phosphate transport | dihydroxyacetone phosphate [mitochondrion] => dihydroxyacetone phosphate [cytoplasm] | several | - | - | -
r_1936: methylglyoxal synthase | dihydroxyacetone phosphate => methylglyoxal + phosphate | cytoplasm | - | - | -
r_3535: dihydroxyacetone phosphate transport, cytoplasm-ER membrane | dihydroxyacetone phosphate [cytoplasm] => dihydroxyacetone phosphate [endoplasmic reticulum membrane] | several | - | - | -
r_3535_REV: dihydroxyacetone phosphate transport, cytoplasm-ER membrane (reversible) | dihydroxyacetone phosphate [endoplasmic reticulum membrane] => dihydroxyacetone phosphate [cytoplasm] | several | - | - | -
r_3582: dihydroxyacetone phosphate transport, cytoplasm-lipid particle | dihydroxyacetone phosphate [cytoplasm] => dihydroxyacetone phosphate [lipid particle] | several | - | - | -
r_3582_REV: dihydroxyacetone phosphate transport, cytoplasm-lipid particle (reversible) | dihydroxyacetone phosphate [lipid particle] => dihydroxyacetone phosphate [cytoplasm] | several | - | - | -
r_1746_REV: dihydroxyacetone phosphate transport (reversible) | dihydroxyacetone phosphate [cytoplasm] => dihydroxyacetone phosphate [mitochondrion] | several | - | - | -
r_1750: dTTP uniport | dTTP [extracellular] => dTTP [cytoplasm] | several | - | - | -
r_1750_REV: dTTP uniport (reversible) | dTTP [cytoplasm] => dTTP [extracellular] | several | - | - | -
r_1751: dUDP diffusion | dUDP [cytoplasm] => dUDP [nucleus] | several | - | - | -
r_1751_REV: dUDP diffusion (reversible) | dUDP [nucleus] => dUDP [cytoplasm] | several | - | - | -
r_1762: ethanol transport | ethanol [cytoplasm] => ethanol [extracellular] | several | - | - | -
r_1762_REV: ethanol transport (reversible) | ethanol [extracellular] => ethanol [cytoplasm] | several | - | - | -
r_1763: ethanol transport, mitochondrial | ethanol [cytoplasm] => ethanol [mitochondrion] | several | - | - | -
r_1763_REV: ethanol transport, mitochondrial (reversible) | ethanol [mitochondrion] => ethanol [cytoplasm] | several | - | - | -
r_1766: farnesyl diphosphate transport | farnesyl diphosphate [cytoplasm] => farnesyl diphosphate [mitochondrion] | several | - | - | -
r_1766_REV: farnesyl diphosphate transport (reversible) | farnesyl diphosphate [mitochondrion] => farnesyl diphosphate [cytoplasm] | several | - | - | -
r_4604: farnesyl diphosphate transport | farnesyl diphosphate [cytoplasm] => farnesyl diphosphate [lipid particle] | several | - | - | -
r_4604_REV: farnesyl diphosphate transport (reversible) | farnesyl diphosphate [lipid particle] => farnesyl diphosphate [cytoplasm] | several | - | - | -
r_1770: fatty acid transport | decanoate [cytoplasm] => decanoate [peroxisome] | several | - | - | -
r_1770_REV: fatty acid transport (reversible) | decanoate [peroxisome] => decanoate [cytoplasm] | several | - | - | -
r_2185_REV: decanoate (n-C10:0) transport (reversible) | decanoate [cytoplasm] => decanoate [extracellular] | several | - | - | -
r_2185: decanoate (n-C10:0) transport | decanoate [extracellular] => decanoate [cytoplasm] | several | - | - | -
r_1771: fatty acid transport | laurate [cytoplasm] => laurate [peroxisome] | several | - | C5DS25_ZYGRC and C5DXQ8_ZYGRC | -
r_1771_REV: fatty acid transport (reversible) | laurate [peroxisome] => laurate [cytoplasm] | several | - | C5DS25_ZYGRC and C5DXQ8_ZYGRC | -
r_3508: laurate transport, cytoplasm-ER membrane | laurate [cytoplasm] => laurate [endoplasmic reticulum membrane] | several | - | - | -
r_3681: laurate transport, ER membrane-lipid particle | laurate [endoplasmic reticulum membrane] => laurate [lipid particle] | several | - | - | -
r_3681_REV: laurate transport, ER membrane-lipid particle (reversible) | laurate [lipid particle] => laurate [endoplasmic reticulum membrane] | several | - | - | -
r_3508_REV: laurate transport, cytoplasm-ER membrane (reversible) | laurate [endoplasmic reticulum membrane] => laurate [cytoplasm] | several | - | - | -
r_2186_REV: laurate (n-C12:0) transport (reversible) | laurate [cytoplasm] => laurate [extracellular] | several | - | - | -
r_2186: laurate (n-C12:0) transport | laurate [extracellular] => laurate [cytoplasm] | several | - | - | -
r_1772: fatty acid transport | myristate [cytoplasm] => myristate [peroxisome] | several | - | C5DS25_ZYGRC and C5DXQ8_ZYGRC | -
r_1772_REV: fatty acid transport (reversible) | myristate [peroxisome] => myristate [cytoplasm] | several | - | C5DS25_ZYGRC and C5DXQ8_ZYGRC | -
r_3509: myristate transport, cytoplasm-ER membrane | myristate [cytoplasm] => myristate [endoplasmic reticulum membrane] | several | - | - | -
r_3682: myristate transport, ER membrane-lipid particle | myristate [endoplasmic reticulum membrane] => myristate [lipid particle] | several | - | - | -
r_3682_REV: myristate transport, ER membrane-lipid particle (reversible) | myristate [lipid particle] => myristate [endoplasmic reticulum membrane] | several | - | - | -
r_3509_REV: myristate transport, cytoplasm-ER membrane (reversible) | myristate [endoplasmic reticulum membrane] => myristate [cytoplasm] | several | - | - | -
r_1777_REV: myristate (n-C14:0) transport (reversible) | myristate [cytoplasm] => myristate [extracellular] | several | - | - | -
r_1777: myristate (n-C14:0) transport | myristate [extracellular] => myristate [cytoplasm] | several | - | - | -
r_1774: fatty acid transport | palmitate [cytoplasm] => palmitate [peroxisome] | several | - | C5DS25_ZYGRC and C5DXQ8_ZYGRC | -
r_1774_REV: fatty acid transport (reversible) | palmitate [peroxisome] => palmitate [cytoplasm] | several | - | C5DS25_ZYGRC and C5DXQ8_ZYGRC | -
r_3510: palmitate transport, cytoplasm-ER membrane | palmitate [cytoplasm] => palmitate [endoplasmic reticulum membrane] | several | - | - | -
r_3510_REV: palmitate transport, cytoplasm-ER membrane (reversible) | palmitate [endoplasmic reticulum membrane] => palmitate [cytoplasm] | several | - | - | -
r_3571: hexadecanoate (n-C16:0) transport, cytoplasm-lipid particle | palmitate [cytoplasm] => palmitate [lipid particle] | several | - | - | -
r_3571_REV: hexadecanoate (n-C16:0) transport, cytoplasm-lipid particle (reversible) | palmitate [lipid particle] => palmitate [cytoplasm] | several | - | - | -
r_1835_REV: hexadecanoate (n-C16:0) transport (reversible) | palmitate [cytoplasm] => palmitate [extracellular] | several | - | - | -
r_1835: hexadecanoate (n-C16:0) transport | palmitate [extracellular] => palmitate [cytoplasm] | several | - | - | -
r_3608_REV: palmitate transport, cell envelope-cytoplasm (reversible) | palmitate [cytoplasm] => palmitate [cell envelope] | several | - | - | -
r_3608: palmitate transport, cell envelope-cytoplasm | palmitate [cell envelope] => palmitate [cytoplasm] | several | - | - | -
r_3678_REV: palmitate transport, mitochondrial membrane-cytoplasm (reversible) | palmitate [cytoplasm] => palmitate [mitochondrial membrane] | several | - | - | -
r_3678: palmitate transport, mitochondrial membrane-cytoplasm | palmitate [mitochondrial membrane] => palmitate [cytoplasm] | several | - | - | -
r_1776: fatty acid transport | octanoate [cytoplasm] => octanoate [peroxisome] | several | - | - | -
r_1776_REV: fatty acid transport (reversible) | octanoate [peroxisome] => octanoate [cytoplasm] | several | - | - | -
r_2184_REV: octanoate (n-C8:0) transport (reversible) | octanoate [cytoplasm] => octanoate [extracellular] | several | - | - | -
r_2184: octanoate (n-C8:0) transport | octanoate [extracellular] => octanoate [cytoplasm] | several | - | - | -
r_1805: glucose transport, vacuolar | D-glucose [cytoplasm] => D-glucose [vacuole] | several | - | ZYRO0G21648g | -
r_1805_REV: glucose transport, vacuolar (reversible) | D-glucose [vacuole] => D-glucose [cytoplasm] | several | - | ZYRO0G21648g | -
r_4390_REV: beta-glucosidase (methyl-alpha-D-glucoside) (reversible) | D-glucose + methanol => H2O + methyl alpha-D-glucopyranoside | cytoplasm | 3.2.1.21 | - | -
r_4390: beta-glucosidase (methyl-alpha-D-glucoside) | H2O + methyl alpha-D-glucopyranoside => D-glucose + methanol | cytoplasm | 3.2.1.21 | - | -
r_4391: Methanol diffusion | methanol [cytoplasm] => methanol [extracellular] | several | - | - | -
r_4391_REV: Methanol diffusion (reversible) | methanol [extracellular] => methanol [cytoplasm] | several | - | - | -
r_4392_REV: alpha-Methyl-D-glucoside transport via proton symport (reversible) | H+ [cytoplasm] + methyl alpha-D-glucopyranoside [cytoplasm] => H+ [extracellular] + methyl alpha-D-glucopyranoside [extracellular] | several | - | - | -
r_4392: alpha-Methyl-D-glucoside transport via proton symport | H+ [extracellular] + methyl alpha-D-glucopyranoside [extracellular] => H+ [cytoplasm] + methyl alpha-D-glucopyranoside [cytoplasm] | several | - | - | -
r_1809: glycerol-3-phosphate shuttle | glycerol 3-phosphate [cytoplasm] => glycerol 3-phosphate [mitochondrion] | several | - | - | -
r_3958: glycerol 3-phosphate transport, mitochondrion-mitochondrial membrane | glycerol 3-phosphate [mitochondrion] => glycerol 3-phosphate [mitochondrial membrane] | several | - | - | -
r_3958_REV: glycerol 3-phosphate transport, mitochondrion-mitochondrial membrane (reversible) | glycerol 3-phosphate [mitochondrial membrane] => glycerol 3-phosphate [mitochondrion] | several | - | - | -
r_1809_REV: glycerol-3-phosphate shuttle (reversible) | glycerol 3-phosphate [mitochondrion] => glycerol 3-phosphate [cytoplasm] | several | - | - | -
r_3534: glycerol 3-phosphate transport, cytoplasm-ER membrane | glycerol 3-phosphate [cytoplasm] => glycerol 3-phosphate [endoplasmic reticulum membrane] | several | - | - | -